One subsystem of Gut microbiome atlas model msp_1982, a genome-scale metabolic model of unclassified Bacteroides (metagenomic species pangenome msp_1982): 6 reactions.
The model file names no subsystems; reactions are grouped by the subsystem or pathway that their identifiers have in BiGG, VMH, KEGG or MetaCyc, so a group may be only a fragment of its pathway.

reaction | equation | compartment | EC | gene rule | PMID
5alpha-pregnane-3,20-dione:NADP+ 5-oxidoreductase | NADPH + H+ + Progesterone -> NADP + 5alpha-Pregnane-3,20-dione | cytosol | 1.3.1.30 | - | -
3beta-Hydroxyandrost-5-en-17-one 3-sulfate sulfohydrolase | H2O + Dehydroepiandrosterone sulfate -> Sulfate + H+ + DHA | cytosol | 3.1.6.2 | - | -
Cholesterol-sulfate sulfohydrolase | Sulfate + Cholesterol <-> H2O + Cholesterol sulfate | cytosol | 3.1.6.2 | - | -
Pregnenolone-sulfate sulfohydrolase | Sulfate + Pregnenolone <-> H2O + Pregnenolone sulfate | cytosol | 3.1.6.2 | - | -
Estrone 3-sulfate sulfohydrolase | H2O + Estrone 3-sulfate -> Sulfate + H+ + Estrone | cytosol | 3.1.6.1 | - | -
5alpha-Dihydrodeoxycorticosterone:NADP+ 5-oxidoreductase | NADPH + H+ + DOC <-> NADP + Allopregnane-21-ol-3,20-dione | cytosol | 1.3.1.30 | - | -

Subsystem: Steroid hormone biosynthesis